Pathway: Quorum sensing - Staphylococcus hominis
KEGG pathway shom02024
Organism: Staphylococcus hominis (Prokaryotes > Bacteria > Bacilli > Staphylococcus)
Projected from a reference pathway through KEGG orthologs, so not all of it need apply to this organism.
Class: Cellular Processes > Cellular community - prokaryotes

Quorum sensing (QS) is a regulatory system that allows bacteria to share information about cell density and adjust gene expression accordingly. All QS bacteria produce and release chemical signal molecules called autoinducers (AIs) that increase in concentration as a function of cell density. The most commonly studied AIs belong to one of the following three categories: acylated homoserine lactones, also referred to as AI-1, used by Gram-negative bacteria; peptide signals, used by Gram-positive bacteria; and AI-2, used by both Gram-negative and Gram-positive bacteria. QS can be divided into at least 4 steps: production of AIs by the bacterial cell; release of AIs, either actively or passively, into the surrounding environment; recognition of AIs by specific receptors; and leading to changes in gene regulation once they exceed a threshold concentration. The processes controlled by QS include virulence, competence, conjugation, antibiotic production, motility, sporulation, and biofilm formation.

[Interactions and regulation (reference wiring, genes placed by orthology)]
  EGX58_08420 [agrD] is linked to EGX58_08415 [agrC] via AIP-1/AIP-2/AIP-3.
  EGX58_08415 [agrC] activates EGX58_08410 [agrA] by phosphorylation.
  EGX58_08410 [agrA] induces expression of EGX58_08410 [agrA], EGX58_08415 [agrC], EGX58_08420 [agrD], EGX58_08425 [agrB] and EGX58_00910 [psmB] group (EGX58_00910 [psmB], EGX58_00915 [psmB], EGX58_00920 [psmB], EGX58_00925 [psmB], EGX58_00930 [psmB]).
  EGX58_07955 [luxS] is linked to R-THMF (relation type not given).
  EGX58_08425 [agrB] is linked to EGX58_08415 [agrC] via GBAP.
  EGX58_08410 [agrA] induces expression of EGX58_04880 [sspA].

[Genes]
  EGX58_07955: S-ribosylhomocysteine lyase [K07173; EC 4.4.1.21]
  hfq (EGX58_00265): RNA chaperone Hfq [K03666]
  EGX58_11020: anthranilate synthase component I [K01657; EC 4.1.3.27]
  EGX58_11015: aminodeoxychorismate/anthranilate synthase component II [K01658; EC 4.1.3.27]
  ribD (EGX58_09260): bifunctional diaminohydroxyphosphoribosylaminopyrimidine deaminase/5-amino-6-(5-phosphoribosylamino)uracil reductase RibD [K11752; EC 3.5.4.26, 1.1.1.193]
  EGX58_03110: DMT family transporter [K09936]
  EGX58_08420: cyclic lactone autoinducer peptide [K07800]
  EGX58_08425: histidine kinase [K07813]
  EGX58_08415: GHKL domain-containing protein [K07706; EC 2.7.13.3]
  EGX58_08410: DNA-binding response regulator [K07707]
  EGX58_00910: beta-class phenol-soluble modulin [K20337]
  EGX58_00915: beta-class phenol-soluble modulin [K20337]
  EGX58_00920: beta-class phenol-soluble modulin [K20337]
  EGX58_00925: beta-class phenol-soluble modulin [K20337]
  EGX58_00930: beta-class phenol-soluble modulin [K20337]
  EGX58_09290: transcriptional regulator [K20338]
  EGX58_01905: peptide ABC transporter substrate-binding protein [K15580]
  EGX58_01925: ABC transporter permease [K15581]
  EGX58_01920: ABC transporter permease [K15582]
  EGX58_01915: ABC transporter ATP-binding protein [K15583]
  EGX58_01910: ATP-binding cassette domain-containing protein [K10823]
  EGX58_05305: nickel ABC transporter substrate-binding protein [K02035]
  EGX58_05300: ABC transporter permease [K02033]
  EGX58_05295: ABC transporter permease [K02034]
  EGX58_05290: ABC transporter ATP-binding protein [K02031]
  EGX58_07680: tagatose 1,6-diphosphate aldolase [K01635; EC 4.1.2.40]
  yidC (EGX58_06585): membrane protein insertase YidC [K03217]
  yidC (EGX58_08170): membrane protein insertase YidC [K03217]
  EGX58_04880: serine protease [K01318; EC 3.4.21.19]
  EGX58_01490: competence protein ComK [K02250]
  EGX58_09845: protein translocase subunit SecDF [K12257]
  secE (EGX58_03605): preprotein translocase subunit SecE [K03073]
  secG (EGX58_02380): preprotein translocase subunit SecG [K03075]
  EGX58_05495: accessory Sec system protein translocase subunit SecY2 [K03076]
  secY (EGX58_07585): preprotein translocase subunit SecY [K03076]
  yajC (EGX58_09840): preprotein translocase subunit YajC [K03210]
  secA (EGX58_02520): preprotein translocase subunit SecA [K03070; EC 7.4.2.8]
  secA2 (EGX58_05515): accessory Sec system translocase SecA2 [K03070; EC 7.4.2.8]
  ftsY (EGX58_00610): signal recognition particle-docking protein FtsY [K03110]
  EGX58_00600: signal recognition particle protein [K03106; EC 3.6.5.4]

[Compounds on the reference map, across all species]
Oxygen; Orthophosphate; Sulfate; Succinate semialdehyde; 4-Aminobutanoate; L-Noradrenaline; L-Adrenaline; L-Fucose; N-Butyryl-L-homoserine lactone; N-(3-Oxooctanoyl)homoserine lactone; N-Heptanoylhomoserine lactone; N-(3-Hydroxy-7-cis-tetradecenoyl)homoserine lactone; 2-Heptyl-3-hydroxy-quinolone; AI-2; 3',5'-Cyclic diGMP; CAI-1; N-Acyl-L-homoserine lactone; cis-11-Methyl-2-dodecenoic acid; 2-Heptyl-4(1H)-quinolone; N-(4-Coumaroyl)-L-homoserine lactone; (4S)-4-Hydroxy-5-phosphooxypentane-2,3-dione; N-(3-Hydroxybutanoyl)-L-homoserine lactone; N-Hexanoyl-L-homoserine lactone; N-(3-Oxohexanoyl)-L-homoserine lactone; N-Octanoyl-L-homoserine lactone; N-3-Hydroxyoctanoyl-L-homoserine lactone; N-3-Oxo-dodecanoyl-L-homoserine lactone; cis-2-Dodecenoic acid; AIP-1; CSP; CSP; Blp; SHP2; SHP3; cCF10; iCF10; cAD1; iAD1; ComX pheromone; PhrA pentapeptide; PhrC pentapeptide; PhrE pentapeptide; PhrF pentapeptide; PhrG pentapeptide; PhrH pentapeptide; PhrK pentapeptide; NprX peptide; PapR peptide; AIP-2; AIP-3; AIP-4; AgrD peptide; AgrD1 peptide; GBAP; R-THMF

[Related pathways]
  Flagellar assembly
